A KEGG organism pathway
Organism: Daucus carota (carrot) (Eukaryotes > Plants > Eudicots > Parsley family)
Projected from a reference pathway through KEGG orthologs, so not all of it need apply to this organism.

Reaction sequence 1 (genes listed for only part of it):
1) 5-Phospho-alpha-D-ribose 1-diphosphate + L-Glutamine => 5-Phosphoribosylamine. 5-Phosphoribosylamine + Diphosphate + L-Glutamate <=> L-Glutamine + 5-Phospho-alpha-D-ribose 1-diphosphate + H2O (R01072, EC 2.4.2.14). Catalysed by amidophosphoribosyltransferase: 108226790, 108228002.
2) 5-Phosphoribosylamine => 5'-Phosphoribosylglycinamide. ATP + 5-Phosphoribosylamine + Glycine <=> ADP + Orthophosphate + 5'-Phosphoribosylglycinamide (R04144, EC 6.3.4.13). Catalysed by phosphoribosylamine---glycine ligase: 108210012.
3) 5'-Phosphoribosylglycinamide => 5'-Phosphoribosyl-N-formylglycinamide. 10-Formyltetrahydrofolate + 5'-Phosphoribosylglycinamide <=> Tetrahydrofolate + 5'-Phosphoribosyl-N-formylglycinamide (R04325, EC 2.1.2.2). Catalysed by phosphoribosylglycinamide formyltransferase: 108197689, 108219883.
4) 5'-Phosphoribosyl-N-formylglycinamide => 2-(Formamido)-N1-(5'-phosphoribosyl)acetamidine. ATP + 5'-Phosphoribosyl-N-formylglycinamide + L-Glutamine + H2O <=> ADP + Orthophosphate + 2-(Formamido)-N1-(5'-phosphoribosyl)acetamidine + L-Glutamate (R04463, EC 6.3.5.3). Catalysed by phosphoribosylformylglycinamidine synthase: 108214233.
5) 2-(Formamido)-N1-(5'-phosphoribosyl)acetamidine => Aminoimidazole ribotide. ATP + 2-(Formamido)-N1-(5'-phosphoribosyl)acetamidine <=> ADP + Orthophosphate + Aminoimidazole ribotide (R04208, EC 6.3.3.1). Catalysed by phosphoribosylformylglycinamidine cyclo-ligase: 108193470, 108197497.
6) Aminoimidazole ribotide => 5-Carboxyamino-1-(5-phospho-D-ribosyl)imidazole. Reaction R07404. No gene is listed for this step.
7) 5-Carboxyamino-1-(5-phospho-D-ribosyl)imidazole <=> 1-(5-Phospho-D-ribosyl)-5-amino-4-imidazolecarboxylate. Reaction R07405. No gene is listed for this step.
Alternative to steps 6-7: Aminoimidazole ribotide <=> 1-(5-Phospho-D-ribosyl)-5-amino-4-imidazolecarboxylate. 1-(5-Phospho-D-ribosyl)-5-amino-4-imidazolecarboxylate <=> Aminoimidazole ribotide + CO2 (R04209, EC 4.1.1.21). Catalysed by phosphoribosylaminoimidazole carboxylase: 108200242, 108209412.
8) 1-(5-Phospho-D-ribosyl)-5-amino-4-imidazolecarboxylate <=> 1-(5'-Phosphoribosyl)-5-amino-4-(N-succinocarboxamide)-imidazole. ATP + 1-(5-Phospho-D-ribosyl)-5-amino-4-imidazolecarboxylate + L-Aspartate <=> ADP + Orthophosphate + 1-(5'-Phosphoribosyl)-5-amino-4-(N-succinocarboxamide)-imidazole (R04591, EC 6.3.2.6). Catalysed by phosphoribosylaminoimidazole-succinocarboxamide synthase: 108217541.
9) 1-(5'-Phosphoribosyl)-5-amino-4-(N-succinocarboxamide)-imidazole <=> 1-(5'-Phosphoribosyl)-5-amino-4-imidazolecarboxamide. 1-(5'-Phosphoribosyl)-5-amino-4-(N-succinocarboxamide)-imidazole <=> Fumarate + 1-(5'-Phosphoribosyl)-5-amino-4-imidazolecarboxamide (R04559, EC 4.3.2.2). Catalysed by adenylosuccinate lyase: 108215025.
10) 1-(5'-Phosphoribosyl)-5-amino-4-imidazolecarboxamide => 1-(5'-Phosphoribosyl)-5-formamido-4-imidazolecarboxamide. 10-Formyltetrahydrofolate + 1-(5'-Phosphoribosyl)-5-amino-4-imidazolecarboxamide <=> Tetrahydrofolate + 1-(5'-Phosphoribosyl)-5-formamido-4-imidazolecarboxamide (R04560, EC 2.1.2.3). Catalysed by phosphoribosylaminoimidazolecarboxamide formyltransferase / IMP cyclohydrolase: 108204961.
11) 1-(5'-Phosphoribosyl)-5-formamido-4-imidazolecarboxamide <=> IMP. IMP + H2O <=> 1-(5'-Phosphoribosyl)-5-formamido-4-imidazolecarboxamide (R01127, EC 3.5.4.10). Catalysed by phosphoribosylaminoimidazolecarboxamide formyltransferase / IMP cyclohydrolase: 108204961.

Reaction sequence 2:
1) IMP => Xanthosine 5'-phosphate. IMP + NAD+ + H2O <=> Xanthosine 5'-phosphate + NADH + H+ (R01130, EC 1.1.1.205). Catalysed by IMP dehydrogenase: 108223638.
2) Xanthosine 5'-phosphate => GMP. ATP + Xanthosine 5'-phosphate + Ammonia <=> AMP + Diphosphate + GMP (R01230, EC 6.3.5.2). Catalysed by GMP synthase (glutamine-hydrolysing): 108205947, 108210210. Alternatively: ATP + Xanthosine 5'-phosphate + L-Glutamine + H2O <=> AMP + Diphosphate + GMP + L-Glutamate (R01231, EC 6.3.5.2). Catalysed by GMP synthase (glutamine-hydrolysing): 108205947, 108210210.
3) GMP <=> GDP. ATP + GMP <=> ADP + GDP (R00332, EC 2.7.4.8). Catalysed by guanylate kinase: 108219541, 108224736.
4) GDP <=> GTP. ATP + GDP <=> ADP + GTP (R00330, EC 2.7.4.6). Catalysed by nucleoside-diphosphate kinase: 108194334, 108202474, 108202592, 108225192.

Reaction sequence 3:
1) IMP => N6-(1,2-Dicarboxyethyl)-AMP. GTP + IMP + L-Aspartate <=> GDP + Orthophosphate + N6-(1,2-Dicarboxyethyl)-AMP (R01135, EC 6.3.4.4). Catalysed by adenylosuccinate synthase: 108215701, 108223669.
2) N6-(1,2-Dicarboxyethyl)-AMP => AMP. N6-(1,2-Dicarboxyethyl)-AMP <=> Fumarate + AMP (R01083, EC 4.3.2.2). Catalysed by adenylosuccinate lyase: 108215025.
3) AMP <=> ADP. ATP + AMP <=> 2 ADP (R00127, EC 2.7.4.3). Catalysed by adenylate kinase: 108196419, 108200417, 108209536, 108215291, 108215986, 108216338, 108223145; adenylate kinase: 108206501.
4) ADP <=> ATP. ATP + NDP <=> ADP + Nucleoside triphosphate (R00331, EC 2.7.4.6). Catalysed by nucleoside-diphosphate kinase: 108194334, 108202474, 108202592, 108225192.

Reaction sequence 4:
1) ADP => dADP. dADP + Thioredoxin disulfide + H2O <=> Thioredoxin + ADP (R02017, EC 1.17.4.1). Catalysed by ribonucleoside-diphosphate reductase subunit M1: 108212642, 108214210; ribonucleoside-diphosphate reductase subunit M2: 108199407, 108210735.
2) dADP <=> dATP. ATP + dADP <=> ADP + dATP (R01137, EC 2.7.4.6). Catalysed by nucleoside-diphosphate kinase: 108194334, 108202474, 108202592, 108225192.
3) New starting compound: GDP => dGDP. dGDP + Thioredoxin disulfide + H2O <=> GDP + Thioredoxin (R02019, EC 1.17.4.1). Catalysed by ribonucleoside-diphosphate reductase subunit M1: 108212642, 108214210; ribonucleoside-diphosphate reductase subunit M2: 108199407, 108210735.
4) dGDP <=> dGTP. ATP + dGDP <=> ADP + dGTP (R01857, EC 2.7.4.6). Catalysed by nucleoside-diphosphate kinase: 108194334, 108202474, 108202592, 108225192.
5) New starting compound: CDP => dCDP. dCDP + Thioredoxin disulfide + H2O <=> Thioredoxin + CDP (R02024, EC 1.17.4.1). Catalysed by ribonucleoside-diphosphate reductase subunit M1: 108212642, 108214210; ribonucleoside-diphosphate reductase subunit M2: 108199407, 108210735.
6) dCDP => dCTP. ATP + dCDP <=> ADP + dCTP (R02326, EC 2.7.4.6). Catalysed by nucleoside-diphosphate kinase: 108194334, 108202474, 108202592, 108225192.
7) New starting compound: UDP => dUDP. dUDP + Thioredoxin disulfide + H2O <=> Thioredoxin + UDP (R02018, EC 1.17.4.1). Catalysed by ribonucleoside-diphosphate reductase subunit M1: 108212642, 108214210; ribonucleoside-diphosphate reductase subunit M2: 108199407, 108210735.
8) dUDP => dUTP. ATP + dUDP <=> ADP + dUTP (R02331, EC 2.7.4.6). Catalysed by nucleoside-diphosphate kinase: 108194334, 108202474, 108202592, 108225192.

Reaction sequence 5 (genes listed for only part of it):
1) AMP => IMP. AMP + H2O <=> IMP + Ammonia (R00181, EC 3.5.4.6). Catalysed by AMP deaminase: 108199267, 108206647, 108223014.
2) IMP => Inosine. IMP + H2O <=> Inosine + Orthophosphate (R01126, EC 3.1.3.5). Catalysed by 5'/3'-nucleotidase: 108193865, 108193871, 108196165, 108197837, 108201951, 108205840, 108221528.
3) From the substrate of step 1: AMP => Adenosine. AMP + H2O <=> Adenosine + Orthophosphate (R00183, EC 3.1.3.5). Catalysed by 5'/3'-nucleotidase: 108193865, 108193871, 108196165, 108197837, 108201951, 108205840, 108221528.
4) Adenosine => Inosine. Reaction R01560. No gene is listed for this step.
5) Inosine <=> Hypoxanthine. Reaction R01863. No gene is listed for this step.
6) Hypoxanthine => Xanthine. Hypoxanthine + NAD+ + H2O <=> Xanthine + NADH + H+ (R01768, EC 1.17.1.4). Catalysed by xanthine dehydrogenase/oxidase: 108226793. Alternatively: Hypoxanthine + Oxygen + H2O <=> Xanthine + Hydrogen peroxide (R01769, EC 1.17.3.2). Catalysed by xanthine dehydrogenase/oxidase: 108226793.
7) Xanthine => Urate. Xanthine + NAD+ + H2O <=> Urate + NADH + H+ (R02103, EC 1.17.1.4). Catalysed by xanthine dehydrogenase/oxidase: 108226793. Alternatively: Xanthine + H2O + Oxygen <=> Urate + Hydrogen peroxide (R02107, EC 1.17.3.2). Catalysed by xanthine dehydrogenase/oxidase: 108226793.

Reaction sequence 6 (genes listed for only part of it):
1) Xanthine => Urate. Reaction R02103 (108226793), as in step 7 of reaction sequence 5. Alternatively: Reaction R02107 (108226793), as in step 7 of reaction sequence 5.
2) Urate => 5-Hydroxyisourate. Urate + Oxygen + H2O <=> 5-Hydroxyisourate + Hydrogen peroxide (R02106, EC 1.7.3.3). Catalysed by urate oxidase: 108205953.
3) 5-Hydroxyisourate => 5-Hydroxy-2-oxo-4-ureido-2,5-dihydro-1H-imidazole-5-carboxylate. 5-Hydroxyisourate + H2O <=> 5-Hydroxy-2-oxo-4-ureido-2,5-dihydro-1H-imidazole-5-carboxylate (R06601, EC 3.5.2.17). Catalysed by 5-hydroxyisourate hydrolase / 2-oxo-4-hydroxy-4-carboxy-5-ureidoimidazoline decarboxylase: 108194817, 108200240.
4) 5-Hydroxy-2-oxo-4-ureido-2,5-dihydro-1H-imidazole-5-carboxylate => (S)-Allantoin. 5-Hydroxy-2-oxo-4-ureido-2,5-dihydro-1H-imidazole-5-carboxylate <=> (S)-Allantoin + CO2 (R06604, EC 4.1.1.97). Catalysed by 5-hydroxyisourate hydrolase / 2-oxo-4-hydroxy-4-carboxy-5-ureidoimidazoline decarboxylase: 108194817, 108200240.
5) (S)-Allantoin <=> Allantoate. (S)-Allantoin + H2O <=> Allantoate (R02425, EC 3.5.2.5). Catalysed by allantoinase: 108205102.
6) Allantoate <=> Urea. Reaction R02422. No gene is listed for this step.

Further reactions:
GMP => Guanosine. GMP + H2O <=> Guanosine + Orthophosphate (R01227, EC 3.1.3.5). Catalysed by 5'/3'-nucleotidase: 108193865, 108193871, 108196165, 108197837, 108201951, 108205840, 108221528.
D-Ribose 5-phosphate => 5-Phospho-alpha-D-ribose 1-diphosphate. ATP + D-Ribose 5-phosphate <=> AMP + 5-Phospho-alpha-D-ribose 1-diphosphate (R01049, EC 2.7.6.1). Catalysed by ribose-phosphate pyrophosphokinase: 108206173, 108219034.
1-(5'-Phosphoribosyl)-5-amino-4-imidazolecarboxamide <=> 5-Amino-4-imidazolecarboxyamide. 1-(5'-Phosphoribosyl)-5-amino-4-imidazolecarboxamide + Diphosphate <=> 5-Amino-4-imidazolecarboxyamide + 5-Phospho-alpha-D-ribose 1-diphosphate (R04378, EC 2.4.2.7). Catalysed by adenine phosphoribosyltransferase: 108193360, 108197743, 108206059, 108208860, 108224363, 108226339.
Hypoxanthine => IMP. IMP + Diphosphate <=> Hypoxanthine + 5-Phospho-alpha-D-ribose 1-diphosphate (R01132, EC 2.4.2.8). Catalysed by hypoxanthine phosphoribosyltransferase: 108220819.
dAMP <=> dADP. ATP + dAMP <=> ADP + dADP (R01547, EC 2.7.4.3). Catalysed by adenylate kinase: 108196419, 108200417, 108209536, 108215291, 108215986, 108216338, 108223145; adenylate kinase: 108206501.
dAMP <=> Deoxyadenosine. dAMP + H2O <=> Deoxyadenosine + Orthophosphate (R02088, EC 3.1.3.5, 3.1.3.89). Catalysed by 5'/3'-nucleotidase: 108193865, 108193871, 108196165, 108197837, 108201951, 108205840, 108221528; 5'-deoxynucleotidase: 108197469, 108220194.
Adenine => 8-Hydroxyadenine. Adenine + NAD+ + H2O <=> 8-Hydroxyadenine + NADH + H+ (R12987, EC 1.17.1.4). Catalysed by xanthine dehydrogenase/oxidase: 108226793.
8-Hydroxyadenine => 2,8-Dihydroxyadenine. 8-Hydroxyadenine + NAD+ + H2O <=> 2,8-Dihydroxyadenine + NADH + H+ (R12988, EC 1.17.1.4). Catalysed by xanthine dehydrogenase/oxidase: 108226793.
8-Hydroxyadenine => 2,8-Dihydroxyadenine. 8-Hydroxyadenine + H2O + Oxygen <=> 2,8-Dihydroxyadenine + Hydrogen peroxide (R12990, EC 1.17.3.2). Catalysed by xanthine dehydrogenase/oxidase: 108226793.
Adenine => 8-Hydroxyadenine. Adenine + H2O + Oxygen <=> 8-Hydroxyadenine + Hydrogen peroxide (R12989, EC 1.17.3.2). Catalysed by xanthine dehydrogenase/oxidase: 108226793.
AMP <=> Adenine. AMP + Diphosphate <=> Adenine + 5-Phospho-alpha-D-ribose 1-diphosphate (R00190, EC 2.4.2.7). Catalysed by adenine phosphoribosyltransferase: 108193360, 108197743, 108206059, 108208860, 108224363, 108226339.
Adenosine <=> AMP. ATP + Adenosine <=> ADP + AMP (R00185, EC 2.7.1.20). Catalysed by adenosine kinase: 108219421, 108224089.
Xanthine => Xanthosine 5'-phosphate. Xanthosine 5'-phosphate + Diphosphate <=> Xanthine + 5-Phospho-alpha-D-ribose 1-diphosphate (R02142, EC 2.4.2.8). Catalysed by hypoxanthine phosphoribosyltransferase: 108220819.
Xanthosine 5'-phosphate => Xanthosine. Xanthosine 5'-phosphate + H2O <=> Xanthosine + Orthophosphate (R02719, EC 3.1.3.5). Catalysed by 5'/3'-nucleotidase: 108193865, 108193871, 108196165, 108197837, 108201951, 108205840, 108221528.
Allantoate => (S)-Ureidoglycine. Allantoate + H2O <=> (S)-Ureidoglycine + Ammonia + CO2 (R02423, EC 3.5.3.9). Catalysed by allantoate deiminase: 108225564.
(S)-Ureidoglycine => (S)-Ureidoglycolate. (S)-Ureidoglycine + H2O <=> (S)-Ureidoglycolate + Ammonia (R05554, EC 3.5.3.26). Catalysed by (S)-ureidoglycine aminohydrolase: 108209423.
(S)-Ureidoglycolate <=> Ammonia + CO2 + Glyoxylate. (S)-Ureidoglycolate + H2O <=> Glyoxylate + 2 Ammonia + CO2 (R00469, EC 3.5.1.116). Catalysed by ureidoglycolate amidohydrolase: 108197102.
Urea => HCO3- + Ammonia. Urea + 2 H2O <=> HCO3- + 2 Ammonia (R13420, EC 3.5.1.5). Catalysed by urease: 108202937.
ADP => AMP. ADP + H2O <=> AMP + Orthophosphate (R00122, EC 3.6.1.5). Catalysed by apyrase: 108209727; apyrase: 108193037, 108219335.
P1,P4-Bis(5'-adenosyl)tetraphosphate => ATP. P1,P4-Bis(5'-adenosyl)tetraphosphate + H2O <=> ATP + AMP (R00184, EC 3.6.1.17). Catalysed by bis(5'-nucleosidyl)-tetraphosphatase: 108202105, 108205592.
ATP => ADP. ATP + H2O <=> ADP + Orthophosphate (R00086, EC 3.6.1.5). Catalysed by apyrase: 108209727; apyrase: 108193037, 108219335.
ATP => AMP. ATP + H2O <=> AMP + Diphosphate (R00087, EC 3.6.1.9). Catalysed by ectonucleotide pyrophosphatase/phosphodiesterase family member 1/3: 108218668.
Guanine => GMP. GMP + Diphosphate <=> Guanine + 5-Phospho-alpha-D-ribose 1-diphosphate (R01229, EC 2.4.2.8). Catalysed by hypoxanthine phosphoribosyltransferase: 108220819.
GDP => GMP. GDP + H2O <=> GMP + Orthophosphate (R00328, EC 3.6.1.5). Catalysed by apyrase: 108209727; apyrase: 108193037, 108219335.
dGTP => dGMP. dGTP + H2O <=> dGMP + Diphosphate (R01855, EC 3.6.1.-). Catalysed by XTP/dITP diphosphohydrolase: 108211609.
dGMP <=> Deoxyguanosine. dGMP + H2O <=> Deoxyguanosine + Orthophosphate (R01968, EC 3.1.3.5, 3.1.3.89). Catalysed by 5'/3'-nucleotidase: 108193865, 108193871, 108196165, 108197837, 108201951, 108205840, 108221528; 5'-deoxynucleotidase: 108197469, 108220194.
dGMP <=> dGDP. ATP + dGMP <=> ADP + dGDP (R02090, EC 2.7.4.8). Catalysed by guanylate kinase: 108219541, 108224736.
N6-Succino-2-amino-2'-deoxyadenylate => dZMP. N6-Succino-2-amino-2'-deoxyadenylate <=> dZMP + Fumarate (R12851, EC 4.3.2.2). Catalysed by adenylosuccinate lyase: 108215025.
dZMP => dZDP. dZMP + ATP <=> dZDP + ADP (R12852, EC 2.7.4.8). Catalysed by guanylate kinase: 108219541, 108224736.
dZDP => dZTP. dZDP + ATP <=> dZTP + ADP (R12853, EC 2.7.4.6). Catalysed by nucleoside-diphosphate kinase: 108194334, 108202474, 108202592, 108225192.
GTP => GDP. GTP + H2O <=> GDP + Orthophosphate (R00335, EC 3.6.1.5). Catalysed by apyrase: 108209727; apyrase: 108193037, 108219335.
GTP => GMP. GTP + H2O <=> GMP + Diphosphate (R00426, EC 3.6.1.9). Catalysed by ectonucleotide pyrophosphatase/phosphodiesterase family member 1/3: 108218668.
GTP => Guanosine 3'-diphosphate 5'-triphosphate. ATP + GTP <=> AMP + Guanosine 3'-diphosphate 5'-triphosphate (R00429, EC 2.7.6.5). Catalysed by GTP pyrophosphokinase: 108196016, 108205487, 108223002, 108223264, 108228022.
Guanosine 3'-diphosphate 5'-triphosphate <=> Guanosine 3',5'-bis(diphosphate). Guanosine 3'-diphosphate 5'-triphosphate + H2O <=> Guanosine 3',5'-bis(diphosphate) + Orthophosphate (R03409, EC 3.6.1.11). Catalysed by exopolyphosphatase: 108198036.
GTP => 3',5'-Cyclic GMP. GTP <=> 3',5'-Cyclic GMP + Diphosphate (R00434, EC 4.6.1.2). Catalysed by phytosulfokine receptor 1: 108200173.
GTP => P1,P4-Bis(5'-guanosyl) tetraphosphate. P1,P4-Bis(5'-guanosyl) tetraphosphate + H2O <=> GTP + GMP (R01232, EC 3.6.1.17). Catalysed by bis(5'-nucleosidyl)-tetraphosphatase: 108202105, 108205592.
P1,P3-Bis(5'-adenosyl) triphosphate => ADP. P1,P3-Bis(5'-adenosyl) triphosphate + H2O <=> ADP + AMP (R00187, EC 3.6.1.29). Catalysed by bis(5'-adenosyl)-triphosphatase: 108192783.
ITP => IDP. ITP + H2O <=> IDP + Orthophosphate (R00719, EC 3.6.1.5). Catalysed by apyrase: 108209727; apyrase: 108193037, 108219335.
IDP <=> ITP. ATP + IDP <=> ADP + ITP (R00722, EC 2.7.4.6). Catalysed by nucleoside-diphosphate kinase: 108194334, 108202474, 108202592, 108225192.
ITP => IMP. ITP + H2O <=> IMP + Diphosphate (R00720, EC 3.6.1.66). Catalysed by XTP/dITP diphosphohydrolase: 108211609.
IDP => IMP. IDP + H2O <=> IMP + Orthophosphate (R00961, EC 3.6.1.5). Catalysed by apyrase: 108209727; apyrase: 108193037, 108219335.
ADP-ribose => D-Ribose 5-phosphate. ADP-ribose + H2O <=> AMP + D-Ribose 5-phosphate (R01054, EC 3.6.1.13, 3.6.1.53). Catalysed by manganese-dependent ADP-ribose/CDP-alcohol diphosphatase: 108206584; ADP-ribose/FAD diphosphatase: 108224652; ADP-ribose/NAD+ diphosphatase: 108200105, 108226802, 108226894.
ADP-ribose => alpha-D-Ribose 1-phosphate. ADP-ribose + H2O <=> alpha-D-Ribose 1-phosphate + AMP (R01885, EC 3.6.1.21). Catalysed by ADP-sugar diphosphatase: 108206244.
alpha-D-Ribose 1-phosphate <=> D-Ribose 5-phosphate (R01057, EC 5.4.2.2). Catalysed by phosphoglucomutase: 108196206, 108199291, 108199928.
P1,P4-Bis(5'-xanthosyl) tetraphosphate => XTP. P1,P4-Bis(5'-xanthosyl) tetraphosphate + H2O <=> XTP + Xanthosine 5'-phosphate (R02805, EC 3.6.1.17). Catalysed by bis(5'-nucleosidyl)-tetraphosphatase: 108202105, 108205592.
XTP => Xanthosine 5'-phosphate. XTP + H2O <=> Xanthosine 5'-phosphate + Diphosphate (R02720, EC 3.6.1.66). Catalysed by XTP/dITP diphosphohydrolase: 108211609.
dIDP <=> dITP. ATP + dIDP <=> ADP + dITP (R03530, EC 2.7.4.6). Catalysed by nucleoside-diphosphate kinase: 108194334, 108202474, 108202592, 108225192.
dITP => 2'-Deoxyinosine 5'-phosphate. dITP + H2O <=> 2'-Deoxyinosine 5'-phosphate + Diphosphate (R03531, EC 3.6.1.66). Catalysed by XTP/dITP diphosphohydrolase: 108211609.
3'-AMP => Adenosine. 3'-AMP + H2O <=> Adenosine + Orthophosphate (R01562, EC 3.1.3.6). Catalysed by 5'/3'-nucleotidase: 108193865, 108193871, 108196165, 108197837, 108201951, 108205840, 108221528.
Guanosine 3'-phosphate => Guanosine. Guanosine 3'-phosphate + H2O <=> Guanosine + Orthophosphate (R02148, EC 3.1.3.6). Catalysed by 5'/3'-nucleotidase: 108193865, 108193871, 108196165, 108197837, 108201951, 108205840, 108221528.
Sulfate => Adenylyl sulfate. ATP + Sulfate <=> Diphosphate + Adenylyl sulfate (R00529, EC 2.7.7.4). Catalysed by 3'-phosphoadenosine 5'-phosphosulfate synthase: 108200072, 108202989, 108218522.
Adenylyl sulfate => 3'-Phosphoadenylyl sulfate. ATP + Adenylyl sulfate <=> ADP + 3'-Phosphoadenylyl sulfate (R00509, EC 2.7.1.25). Catalysed by adenylylsulfate kinase: 108215080, 108216331; 3'-phosphoadenosine 5'-phosphosulfate synthase: 108200072, 108202989, 108218522.

Other genes on the map:
108197887: ribonucleoside-diphosphate reductase small chain

The pathway described above: Purine metabolism - Daucus carota (carrot)
KEGG pathway dcr00230
Class: Metabolism > Nucleotide metabolism

Modules complete in this genome:
De novo purine biosynthesis, PRPP + glutamine => IMP (M00048)
Adenine ribonucleotide biosynthesis, IMP => ADP,ATP (M00049)
Guanine ribonucleotide biosynthesis, IMP => GDP,GTP (M00050)
Deoxyribonucleotide biosynthesis, ADP/GDP/CDP/UDP => dATP/dGTP/dCTP/dUTP (M00053)
PRPP biosynthesis, ribose-5P => PRPP (M00005)
